MapMan bin: Lipid metabolism > glycerolipid biosynthesis > phosphatidylserine > base-exchange pathway
Species: Aquilegia oxysepala
Database: MapMan bin assignment (PLAZA 5.0)
Identifier: 5.2.6.1
Parent bin: Lipid metabolism > glycerolipid biosynthesis > phosphatidylserine
Child terms with annotated genes: Lipid metabolism > glycerolipid biosynthesis > phosphatidylserine > base-exchange pathway > base-exchange-type phosphatidylserine synthase (5)

Lipid metabolism > glycerolipid biosynthesis > phosphatidylserine > base-exchange pathway > base-exchange-type phosphatidylserine synthase (5):
Aqoxy6G00509 Aqoxy7G02189 Aqoxy7G02147 Aqoxy6G00508 Aqoxy5G03879
